UDP-alpha-D-xylose biosynthesis in Methanolobus tindarius DSM 2278

Class: Nucleotide-sugar biosynthesis. Proteins placed by automatic annotation (unreviewed entries).

Other members. Genes: MettiDRAFT_0866 (W9DUS7)
